L-cysteine biosynthesis in Flagellimonas flava

Class: Amino-acid biosynthesis. Proteins placed by automatic annotation (unreviewed entries).

Sub-pathway: L-cysteine from L-serine
Step 2 of 2: cysteine synthase (EC 2.5.1.47). Genes: SAMN04488116_0944 (A0A1M5IV06)
  O-acetyl-L-serine + hydrogen sulfide = L-cysteine + acetate [RHEA:14829]
